L-alanine degradation via transaminase pathway in Oidiodendron maius Zn

Class: Amino-acid degradation. Proteins placed by automatic annotation (unreviewed entries).

Other members. Genes: OIDMADRAFT_180057 (A0A0C3DGU6)
